# Arginine biosynthesis - Atta cephalotes (leaf cutting ant)
KEGG pathway acep00220
Organism: Atta cephalotes (leaf cutting ant) (Eukaryotes > Animals > Insects > Hymenoptera)
Derived from the reference map by orthology, which does not show that the pathway is active here.
Class: Metabolism > Amino acid metabolism

## Reactions
  L-Citrulline + L-Aspartate => N-(L-Arginino)succinate. ATP + L-Citrulline + L-Aspartate <=> AMP + Diphosphate + N-(L-Arginino)succinate (R01954, EC 6.3.4.5). Catalysed by argininosuccinate synthase: Ass (105622480).
  Ammonia => L-Glutamine. ATP + L-Glutamate + Ammonia <=> ADP + Orthophosphate + L-Glutamine (R00253, EC 6.3.1.2). Catalysed by glutamine synthetase: Gs2 (105620451).
  N-Acetylornithine => L-Ornithine. N-Acetylornithine + H2O <=> Acetate + L-Ornithine (R00669, EC 3.5.1.14). Catalysed by aminoacylase: 105621043.
  L-Arginine => L-Ornithine + Urea. L-Arginine + H2O <=> L-Ornithine + Urea (R00551, EC 3.5.3.1). Catalysed by arginase: arg (105623799).
  L-Glutamate <=> Ammonia. L-Glutamate + NAD+ + H2O <=> 2-Oxoglutarate + Ammonia + NADH + H+ (R00243, EC 1.4.1.3). Catalysed by glutamate dehydrogenase (NAD(P)+): Gdh (105622248).
  L-Glutamate <=> Ammonia. L-Glutamate + NADP+ + H2O <=> 2-Oxoglutarate + Ammonia + NADPH + H+ (R00248, EC 1.4.1.3). Catalysed by glutamate dehydrogenase (NAD(P)+): Gdh.
  L-Arginine <=> L-Citrulline. 2 L-Arginine + 4 Oxygen + 3 NADPH + 3 H+ <=> 2 Nitric oxide + 2 L-Citrulline + 3 NADP+ + 4 H2O (R00557, EC 1.14.13.39). Catalysed by nitric-oxide synthase, brain: 105625167.
  L-Glutamine => Ammonia. L-Glutamine + H2O <=> L-Glutamate + Ammonia (R00256, EC 3.5.1.2). Catalysed by glutaminase: GLS (105624393).
  2-Oxoglutarate => L-Glutamate. L-Alanine + 2-Oxoglutarate <=> Pyruvate + L-Glutamate (R00258, EC 2.6.1.2). Catalysed by alanine transaminase: 105621725, 105621726, 105621727.
  2-Oxoglutarate => L-Glutamate. L-Aspartate + 2-Oxoglutarate <=> Oxaloacetate + L-Glutamate (R00355, EC 2.6.1.1). Catalysed by aspartate aminotransferase, cytoplasmic: Got1 (105624361); aspartate aminotransferase, mitochondrial: Got2 (105624635).
